Arginine biosynthesis in Akkermansiaceae bacterium AJA081-3

Genome GCA_017798145.1 (Verrucomicrobiota); 11 of 12 orthologous groups present.

- ArgA, N-acetylglutamate synthase (COG1246; EC 2.3.1.1): HZ994_03140 (QTN31365.1, 360 aa)
  L-glutamate + acetyl-CoA = N-acetyl-L-glutamate + CoA + H(+)
- ArgJ, Glutamate N-acetyltransferase (ornithine transacetylase) (COG1364; EC 2.3.1.1;EC 2.3.1.35): HZ994_14230 (QTN33424.1, 417 aa)
  L-glutamate + acetyl-CoA = N-acetyl-L-glutamate + CoA + H(+); N(2)-acetyl-L-ornithine + L-glutamate = N-acetyl-L-glutamate + L-ornithine
- ArgB, N-acetylglutamate kinase (COG0548; EC 2.7.2.8): HZ994_03140 (QTN31365.1, 360 aa), HZ994_06130 (QTN31924.1, 289 aa)
  N-acetyl-L-glutamate + ATP = N-acetyl-L-glutamyl 5-phosphate + ADP
- ArgC, N-acetyl-gamma-glutamylphosphate reductase (COG0002; EC 1.2.1.38): HZ994_01180 (QTN30996.1, 347 aa)
  N-acetyl-L-glutamate 5-semialdehyde + phosphate + NADP(+) = N-acetyl-L-glutamyl 5-phosphate + NADPH + H(+)
- ArgD, Acetylornithine aminotransferase (COG0160; EC 2.6.1.11): HZ994_10545 (QTN32752.1, 425 aa)
  N(2)-acetyl-L-ornithine + 2-oxoglutarate = N-acetyl-L-glutamate 5-semialdehyde + L-glutamate
- ArgD, Acetylornithine aminotransferase (COG4992; EC 2.6.1.11;EC 2.6.1.17): HZ994_12405 (QTN33082.1, 416 aa)
  N(2)-acetyl-L-ornithine + 2-oxoglutarate = N-acetyl-L-glutamate 5-semialdehyde + L-glutamate; N-succinyl-(2S,6S)-2,6-diaminopimelate + 2-oxoglutarate = (S)-2-succinylamino-6-oxoheptanedioate + L-glutamate
- ArgE, Acetylornithine deacetylase (COG0624; EC 3.5.1.16): HZ994_12335 (QTN33069.1, 443 aa), HZ994_16995 (QTN33939.1, 373 aa)
  N(2)-acetyl-L-ornithine + H2O = L-ornithine + acetate
- CarA, Carbamoylphosphate synthase small subunit (COG0505; EC 6.3.5.5): HZ994_16090 (QTN33767.1, 387 aa)
  hydrogencarbonate + L-glutamine + 2 ATP + H2O = carbamoyl phosphate + L-glutamate + 2 ADP + phosphate + 2 H(+)
- ArgF, Ornithine carbamoyltransferase (COG0078; EC 2.1.3.3): HZ994_12400 (QTN33081.1, 299 aa)
  carbamoyl phosphate + L-ornithine = L-citrulline + phosphate + H(+)
- ArgG, Argininosuccinate synthase (COG0137; EC 6.3.4.5): HZ994_05635 (QTN31830.1, 426 aa)
  L-citrulline + L-aspartate + ATP = 2-(N(omega)-L-arginino)succinate + AMP + diphosphate + H(+)
- ArgH, Argininosuccinate lyase (COG0165; EC 4.3.2.1): HZ994_16770 (QTN33895.1, 450 aa)
  2-(N(omega)-L-arginino)succinate = fumarate + L-arginine
Not found in this genome: CarB (COG0458)
